3-dehydroquinate biosynthesis I

Organism: Zea mays Tzi8
Source: MaizeGDB_E2P2_Tzi8 E2P2 pathway table (computationally predicted pathway/genome database)

Reaction steps:
1. phosphoenolpyruvate + D-erythrose 4-phosphate + H2O => 3-deoxy-D-arabino-heptulosonate 7-phosphate + phosphate (EC 2.5.1.54; DAHPSYN-RXN)
   enzyme: 3-deoxy-7-phosphoheptulonate synthase, encoded by Zm00042ab019160, Zm00042ab027360, Zm00042ab034410, Zm00042ab035170, Zm00042ab112400, Zm00042ab169510, Zm00042ab204660, Zm00042ab207370, Zm00042ab227420, Zm00042ab227430, Zm00042ab297150, Zm00042ab342930, Zm00042ab368350, Zm00042ab383870, Zm00042ab450370, Zm00042ab469450
2. 3-deoxy-D-arabino-heptulosonate 7-phosphate => 3-dehydroquinate + phosphate (EC 4.2.3.4; 3-DEHYDROQUINATE-SYNTHASE-RXN)
   enzyme: 3-dehydroquinate synthase, encoded by Zm00042ab106530, Zm00042ab347120

Genes (18): Zm00042ab019160, Zm00042ab027360, Zm00042ab034410, Zm00042ab035170, Zm00042ab112400, Zm00042ab169510, Zm00042ab204660, Zm00042ab207370, Zm00042ab227420, Zm00042ab227430, Zm00042ab297150, Zm00042ab342930, Zm00042ab368350, Zm00042ab383870, Zm00042ab450370, Zm00042ab469450, Zm00042ab106530, Zm00042ab347120

Identifier: PWY-6164
Pathway class: 3-Dehydroquinate Biosynthesis
Linked pathways: D-erythrose 4-phosphate -> pentose phosphate pathway (non-oxidative branch); 3-dehydroquinate -> chorismate biosynthesis from 3-dehydroquinate; phosphoenolpyruvate -> Glycolysis
Evidence in the reference record: experimental

Summary (from the reference record of this pathway):
Chorismate is an intermediate in the synthesis of three amino acids: L-phenylalanine, L-tyrosine and L-tryptophan. In addition it is a precursor of folic acid, ubiquinone, menaquinone, and enterochelin [PMID 4200844]. Chorismate is synthesized from 3-dehydroquinate, which can be synthesized in different pathways in different organisms. In this pathway, which describes 3-dehydroquinate biosynthesis in bacteria, it is synthesized from the common central metabolism intermediate D-erythrose 4-phosphate in two steps. The pathway describes the first part of the shikimate pathway (see chorismate biosynthesis I), and is found in prokaryotes (mostly bacteria) and several eukaryotes, including ascomycete fungi, apicomplexans, plants and algae [PMID 16963634]. In Escherichia coli, the first reaction in the pathway is catalyzed by three separate enzymes, each of which is subject to feedback inhibition by one of the three amino acids that are synthesized from chorismate - L-phenylalanine, L-tyrosine and L-tryptophan. The enzyme subject to regulation by tryptophan (encoded by aroH) cannot be inhibited more than 60 percent, ensuring that sufficient enzymatic activity is present to permit synthesis of the other four metabolites synthesized from chorismate even in the presence of all three amino acids.
